L-lysine biosynthesis via DAP pathway in Fulvimarina endophytica

Class: Amino-acid biosynthesis. Proteins placed by automatic annotation (unreviewed entries).

Sub-pathway: (S)-tetrahydrodipicolinate from L-aspartate
Step 1 of 4: aspartate kinase (EC 2.7.2.4). Genes: DYI37_02340 (A0A371XAS1)
  L-aspartate + ATP = 4-phospho-L-aspartate + ADP [RHEA:23776]
Step 2 of 4: aspartate-semialdehyde dehydrogenase (EC 1.2.1.11). Genes: asd (DYI37_15315, A0A371X051)
  L-aspartate 4-semialdehyde + phosphate + NADP(+) = 4-phospho-L-aspartate + NADPH + H(+) [RHEA:24284]
Step 3 of 4: 4-hydroxy-tetrahydrodipicolinate synthase (EC 4.3.3.7). Genes: dapA (DYI37_00665, A0A371XBG0)
  L-aspartate 4-semialdehyde + pyruvate = (2S,4S)-4-hydroxy-2,3,4,5-tetrahydrodipicolinate + H2O + H(+) [RHEA:34171]
Step 4 of 4: 4-hydroxy-tetrahydrodipicolinate reductase (EC 1.17.1.8). Genes: dapB (DYI37_11935, A0A371X391)
  (S)-2,3,4,5-tetrahydrodipicolinate + NAD(+) + H2O = (2S,4S)-4-hydroxy-2,3,4,5-tetrahydrodipicolinate + NADH + H(+) [RHEA:35323]
  (S)-2,3,4,5-tetrahydrodipicolinate + NADP(+) + H2O = (2S,4S)-4-hydroxy-2,3,4,5-tetrahydrodipicolinate + NADPH + H(+) [RHEA:35331]

Sub-pathway: LL-2,6-diaminopimelate from (S)-tetrahydrodipicolinate (succinylase route)
Step 1 of 3: 2,3,4,5-tetrahydropyridine-2,6-dicarboxylate N-succinyltransferase (EC 2.3.1.117). Genes: dapD (DYI37_08040, A0A371X4Z3)
  (S)-2,3,4,5-tetrahydrodipicolinate + succinyl-CoA + H2O = (S)-2-succinylamino-6-oxoheptanedioate + CoA [RHEA:17325]
Step 3 of 3: succinyl-diaminopimelate desuccinylase (EC 3.5.1.18). Genes: dapE (DYI37_08055, A0A371X4X7)
  N-succinyl-(2S,6S)-2,6-diaminopimelate + H2O = (2S,6S)-2,6-diaminopimelate + succinate [RHEA:22608]

Sub-pathway: DL-2,6-diaminopimelate from LL-2,6-diaminopimelate
Step 1 of 1: diaminopimelate epimerase (EC 5.1.1.7). Genes: dapF (DYI37_04135, A0A371X8C5)
  (2S,6S)-2,6-diaminopimelate = meso-2,6-diaminopimelate [RHEA:15393]

Sub-pathway: L-lysine from DL-2,6-diaminopimelate
Step 1 of 1: diaminopimelate decarboxylase (EC 4.1.1.20). Genes: lysA (DYI37_06855, A0A371X4B3)
  meso-2,6-diaminopimelate + H(+) = L-lysine + CO2 [RHEA:15101]
